# Coenzyme metabolism > chlorophyll metabolism > chlorophyll biosynthesis > Mg-protoporphyrin IX O-methyltransferase (CHLM)

Organism: Physcomitrium patens
Source: MapMan bin assignment (PLAZA 5.0)

Genes assigned to this bin (1):
- LOC112289849 (magnesium protoporphyrin IX methyltransferase, chloroplastic)

Identifier: 7.13.1.2
Parent bin: Coenzyme metabolism > chlorophyll metabolism > chlorophyll biosynthesis
